MapMan bin: Coenzyme metabolism > chlorophyll metabolism > chlorophyll biosynthesis > magnesium-chelatase complex > component CHLI
Species: Lactuca sativa
Database: MapMan bin assignment (PLAZA 5.0)
Identifier: 7.13.1.1.3
Parent bin: Coenzyme metabolism > chlorophyll metabolism > chlorophyll biosynthesis > magnesium-chelatase complex

Genes assigned to this bin (1):
- Lsat_1_v5_gn_4_50480
